MapMan bin: DNA damage response > interstrand crosslink (ICL) repair > repair factor (SNM)
Species: Oropetium thomaeum
Database: MapMan bin assignment (PLAZA 5.0)
Identifier: 14.8.1
Parent bin: DNA damage response > interstrand crosslink (ICL) repair

Genes assigned to this bin (1):
- Ot_Chr6_gn36729
